# Chloroalkane and chloroalkene degradation - Spiroplasma helicoides
KEGG pathway shj00625
Organism: Spiroplasma helicoides (Prokaryotes > Bacteria > Mycoplasmatota > Spiroplasma)
Projected from a reference pathway through KEGG orthologs, so not all of it need apply to this organism.
Class: Metabolism > Xenobiotics biodegradation and metabolism

[Reactions]
trans-3-Chloro-2-propene-1-ol => trans-3-Chloroallyl aldehyde. trans-3-Chloro-2-propene-1-ol + NAD+ <=> trans-3-Chloroallyl aldehyde + NADH + H+ (R05233, EC 1.1.1.1). Catalysed by acetaldehyde dehydrogenase / alcohol dehydrogenase: adhE (SHELI_v1c08310); alcohol dehydrogenase, propanol-preferring: adhP (SHELI_v1c08890).
cis-3-Chloro-2-propene-1-ol => cis-3-Chloroallyl aldehyde. cis-3-Chloro-2-propene-1-ol + NAD+ <=> cis-3-Chloroallyl aldehyde + NADH + H+ (R05234, EC 1.1.1.1). Catalysed by acetaldehyde dehydrogenase / alcohol dehydrogenase: adhE; alcohol dehydrogenase, propanol-preferring: adhP.
